Wybutosine-tRNA(Phe) biosynthesis in Diaporthe helianthi

Class: tRNA modification. Proteins placed by automatic annotation (unreviewed entries).

Member: tRNA 4-demethylwyosine synthase (AdoMet-dependent) (EC 4.1.3.44). Genes: DHEL01_v204234 (A0A2P5I4E7)
  N(1)-methylguanosine(37) in tRNA(Phe) + pyruvate + S-adenosyl-L-methionine = 4-demethylwyosine(37) in tRNA(Phe) + 5'-deoxyadenosine + L-methionine + CO2 + H2O [RHEA:36347]
Member: tRNA(Phe) (4-demethylwyosine(37)-C(7)) aminocarboxypropyltransferase (EC 2.5.1.114). Genes: DHEL01_v204040 (A0A2P5I4X1)
  4-demethylwyosine(37) in tRNA(Phe) + S-adenosyl-L-methionine = 4-demethyl-7-[(3S)-3-amino-3-carboxypropyl]wyosine(37) in tRNA(Phe) + S-methyl-5'-thioadenosine + H(+) [RHEA:36355]
Member: tRNA(Phe) [7-(3-amino-3-carboxypropyl)wyosine(37)-O]-methyltransferase (EC 2.1.1.290); tRNA(Phe) {7-[3-amino-3-(methoxycarbonyl)propyl]wyosine(37)-N}-methoxycarbonyltransferase (EC 2.3.1.231). Genes: DHEL01_v206209 (A0A2P5HYU5)
  7-[(3S)-3-amino-3-carboxypropyl]wyosine(37) in tRNA(Phe) + S-adenosyl-L-methionine = 7-[(3S)-(3-amino-3-methoxycarbonyl)propyl]wyosine(37) in tRNA(Phe) + S-adenosyl-L-homocysteine [RHEA:36903]
  7-[(3S)-(3-amino-3-methoxycarbonyl)propyl]wyosine(37) in tRNA(Phe) + S-adenosyl-L-methionine + CO2 = wybutosine(37) in tRNA(Phe) + S-adenosyl-L-homocysteine + 2 H(+) [RHEA:37119]
